Pathway: Phenylalanine, tyrosine and tryptophan biosynthesis - Carya illinoinensis (pecan)
KEGG pathway cill00400
Organism: Carya illinoinensis (pecan) (Eukaryotes > Plants > Eudicots > Walnut family)
The steps and any description are KEGG's general ones. This genome's genes are matched to them by orthology.
Class: Metabolism > Amino acid metabolism

[Shikimate pathway, phosphoenolpyruvate + erythrose-4P => chorismate (module M00022, complete in this genome)]
(1) Phosphoenolpyruvate + D-Erythrose 4-phosphate => 2-Dehydro-3-deoxy-D-arabino-heptonate 7-phosphate. Phosphoenolpyruvate + D-Erythrose 4-phosphate + H2O <=> 2-Dehydro-3-deoxy-D-arabino-heptonate 7-phosphate + Orthophosphate (R01826, EC 2.5.1.54). Catalysed by 3-deoxy-7-phosphoheptulonate synthase: 122309755, 122315674, 122303644, 122289909, 122318824, 122307626.
(2) 2-Dehydro-3-deoxy-D-arabino-heptonate 7-phosphate => 3-Dehydroquinate. 2-Dehydro-3-deoxy-D-arabino-heptonate 7-phosphate <=> 3-Dehydroquinate + Orthophosphate (R03083, EC 4.2.3.4). Catalysed by 3-dehydroquinate synthase: 122315825, 122318912.
(3) 3-Dehydroquinate <=> 3-Dehydroshikimate. 3-Dehydroquinate <=> 3-Dehydroshikimate + H2O (R03084, EC 4.2.1.10). Catalysed by 3-dehydroquinate dehydratase / shikimate dehydrogenase: 122300467, 122314743, 122314841, 122317041, 122317288, 122319396.
(4) 3-Dehydroshikimate <=> Shikimate. Shikimate + NADP+ <=> 3-Dehydroshikimate + NADPH + H+ (R02413, EC 1.1.1.25). Catalysed by 3-dehydroquinate dehydratase / shikimate dehydrogenase: 122300467, 122314743, 122314841, 122317041, 122317288, 122319396.
(5) Shikimate => Shikimate 3-phosphate. ATP + Shikimate <=> ADP + Shikimate 3-phosphate (R02412, EC 2.7.1.71). Catalysed by shikimate kinase: 122296247, 122299796, 122303533.
(6) Shikimate 3-phosphate <=> 5-O-(1-Carboxyvinyl)-3-phosphoshikimate. Phosphoenolpyruvate + Shikimate 3-phosphate <=> Orthophosphate + 5-O-(1-Carboxyvinyl)-3-phosphoshikimate (R03460, EC 2.5.1.19). Catalysed by 3-phosphoshikimate 1-carboxyvinyltransferase: 122287308.
(7) 5-O-(1-Carboxyvinyl)-3-phosphoshikimate => Chorismate. 5-O-(1-Carboxyvinyl)-3-phosphoshikimate <=> Chorismate + Orthophosphate (R01714, EC 4.2.3.5). Catalysed by chorismate synthase: 122301305.

[Tryptophan biosynthesis, chorismate => tryptophan (module M00023, complete in this genome)]
(1) Chorismate => Anthranilate. Chorismate + Ammonia <=> Anthranilate + Pyruvate + H2O (R00985, EC 4.1.3.27). Catalysed by anthranilate synthase component I: 122291341, 122291960; anthranilate synthase component II: 122313288. Alternatively: Chorismate + L-Glutamine <=> Anthranilate + Pyruvate + L-Glutamate (R00986, EC 4.1.3.27). Catalysed by anthranilate synthase component I: 122291341, 122291960; anthranilate synthase component II: 122313288.
(2) Anthranilate <=> N-(5-Phospho-D-ribosyl)anthranilate. N-(5-Phospho-D-ribosyl)anthranilate + Diphosphate <=> Anthranilate + 5-Phospho-alpha-D-ribose 1-diphosphate (R01073, EC 2.4.2.18). Catalysed by anthranilate phosphoribosyltransferase: 122281565, 122289728.
(3) N-(5-Phospho-D-ribosyl)anthranilate <=> 1-(2-Carboxyphenylamino)-1-deoxy-D-ribulose 5-phosphate (R03509, EC 5.3.1.24). Catalysed by phosphoribosylanthranilate isomerase: 122301504.
(4) 1-(2-Carboxyphenylamino)-1-deoxy-D-ribulose 5-phosphate <=> Indoleglycerol phosphate. 1-(2-Carboxyphenylamino)-1-deoxy-D-ribulose 5-phosphate <=> Indoleglycerol phosphate + CO2 + H2O (R03508, EC 4.1.1.48). Catalysed by indole-3-glycerol phosphate synthase: 122305506.
(5) Indoleglycerol phosphate <=> L-Tryptophan. L-Serine + Indoleglycerol phosphate <=> L-Tryptophan + D-Glyceraldehyde 3-phosphate + H2O (R02722, EC 4.2.1.20). Catalysed by tryptophan synthase alpha chain: 122305266; tryptophan synthase beta chain: 122279778, 122281908, 122289531, 122275374; tryptophan synthase beta chain: 122302271.

[Phenylalanine biosynthesis, chorismate => arogenate => phenylalanine (module M00910, complete in this genome)]
(1) Chorismate <=> Prephenate (R01715, EC 5.4.99.5). Catalysed by chorismate mutase: 122311394, 122314804, 122302413, 122318616, 122307869.
(2) Prephenate => L-Arogenate. Oxaloacetate + L-Arogenate <=> L-Aspartate + Prephenate (R01731, EC 2.6.1.78). Catalysed by bifunctional aspartate aminotransferase and glutamate/aspartate-prephenate aminotransferase: 122303583, 122307721. Alternatively: L-Arogenate + 2-Oxoglutarate <=> Prephenate + L-Glutamate (R07276, EC 2.6.1.79). Catalysed by bifunctional aspartate aminotransferase and glutamate/aspartate-prephenate aminotransferase: 122303583, 122307721.
(3) L-Arogenate => L-Phenylalanine. L-Arogenate <=> L-Phenylalanine + H2O + CO2 (R00691, EC 4.2.1.51, 4.2.1.91). Catalysed by arogenate/prephenate dehydratase: 122276701, 122294735, 122278088, 122303802, 122292001, 122307634, 122292791.

[Phenylalanine biosynthesis, chorismate => phenylpyruvate => phenylalanine (module M00024, partly present)]
(1) Chorismate <=> Prephenate. Reaction R01715 (122311394, 122314804, 122302413, 122318616, 122307869), as in step 1 of module M00910.
(2) Prephenate => Phenylpyruvate. Prephenate <=> Phenylpyruvate + H2O + CO2 (R01373, EC 4.2.1.51, 4.2.1.91). Catalysed by arogenate/prephenate dehydratase: 122276701, 122294735, 122278088, 122303802, 122292001, 122307634, 122292791.
(3) Phenylpyruvate <=> L-Phenylalanine. L-Phenylalanine + 2-Oxoglutarate <=> Phenylpyruvate + L-Glutamate (R00694, EC 2.6.1.1, 2.6.1.5, 2.6.1.9). Catalysed by aspartate aminotransferase, chloroplastic: 122315746, 122318211; tyrosine aminotransferase: 122281928, 122307496, 122307497, 122307847, 122307879; histidinol-phosphate aminotransferase: 122296090, 122299625; aspartate aminotransferase, cytoplasmic: 122316940, 122319033; aspartate aminotransferase, mitochondrial: 122279969, 122304151, 122308160; bifunctional aspartate aminotransferase and glutamate/aspartate-prephenate aminotransferase: 122303583, 122307721.

[Further reactions]
  3-(4-Hydroxyphenyl)pyruvate <=> L-Tyrosine. L-Tyrosine + 2-Oxoglutarate <=> 3-(4-Hydroxyphenyl)pyruvate + L-Glutamate (R00734, EC 2.6.1.1, 2.6.1.5, 2.6.1.9). Catalysed by aspartate aminotransferase, chloroplastic: 122315746, 122318211; tyrosine aminotransferase: 122281928, 122307496, 122307497, 122307847, 122307879; histidinol-phosphate aminotransferase: 122296090, 122299625; aspartate aminotransferase, cytoplasmic: 122316940, 122319033; aspartate aminotransferase, mitochondrial: 122279969, 122304151, 122308160; bifunctional aspartate aminotransferase and glutamate/aspartate-prephenate aminotransferase: 122303583, 122307721.
  L-Arogenate => L-Tyrosine. L-Arogenate + NADP+ <=> L-Tyrosine + CO2 + NADPH + H+ (R00733, EC 1.3.1.78). Catalysed by arogenate dehydrogenase (NADP+), plant: 122305203, 122292378.
  Indoleglycerol phosphate <=> Indole. Indoleglycerol phosphate <=> Indole + D-Glyceraldehyde 3-phosphate (R02340, EC 4.2.1.20). Catalysed by tryptophan synthase alpha chain: 122305266; tryptophan synthase beta chain: 122279778, 122281908, 122289531, 122275374; tryptophan synthase beta chain: 122302271.
  Indole => L-Tryptophan. L-Serine + Indole <=> L-Tryptophan + H2O (R00674, EC 4.2.1.20). Catalysed by tryptophan synthase alpha chain: 122305266; tryptophan synthase beta chain: 122279778, 122281908, 122289531, 122275374; tryptophan synthase beta chain: 122302271.

[Modules complete in this genome]
  Shikimate pathway, phosphoenolpyruvate + erythrose-4P => chorismate (M00022)
  Tryptophan biosynthesis, chorismate => tryptophan (M00023)
  Tyrosine biosynthesis, chorismate => arogenate => tyrosine (M00040)
  Phenylalanine biosynthesis, chorismate => arogenate => phenylalanine (M00910)
